# Chromatin organisation > DNA methylation > RNA-independent DNA methylation > chromatin remodeling factor (DDM1)

Organism: Panicum hallii
Source: MapMan bin assignment (PLAZA 5.0)

Genes assigned to this bin (2):
- Pahal.2G017400
- Pahal.9G108900

Identifier: 12.5.2.1
Parent bin: Chromatin organisation > DNA methylation > RNA-independent DNA methylation
